L-arginine biosynthesis in Zootermopsis nevadensis

Class: Amino-acid biosynthesis. Proteins placed by automatic annotation (unreviewed entries).

Sub-pathway: L-arginine from L-ornithine and carbamoyl phosphate
Step 2 of 3: argininosuccinate synthase (EC 6.3.4.5). Genes: L798_02249 (A0A067QUJ2)
  L-citrulline + L-aspartate + ATP = 2-(N(omega)-L-arginino)succinate + AMP + diphosphate + H(+) [RHEA:10932]
